L-proline biosynthesis in Bacteroides stercorirosoris

Class: Amino-acid biosynthesis. Proteins placed by automatic annotation (unreviewed entries).

Sub-pathway: L-glutamate 5-semialdehyde from L-glutamate
Step 1 of 2: glutamate 5-kinase (EC 2.7.2.11). Genes: proB (SAMN05444350_10921, A0A1M6EBT8)
  L-glutamate + ATP = L-glutamyl 5-phosphate + ADP [RHEA:14877]
Step 2 of 2: glutamate-5-semialdehyde dehydrogenase (EC 1.2.1.41). Genes: proA (SAMN05444350_10922, A0A1M6EBK9)
  L-glutamate 5-semialdehyde + phosphate + NADP(+) = L-glutamyl 5-phosphate + NADPH + H(+) [RHEA:19541]

Sub-pathway: L-proline from L-glutamate 5-semialdehyde
Step 1 of 1: pyrroline-5-carboxylate reductase (EC 1.5.1.2). Genes: proC (SAMN05444350_1293, A0A1M6JF42)
  L-proline + NAD(+) = (S)-1-pyrroline-5-carboxylate + NADH + 2 H(+) [RHEA:14105]
  L-proline + NADP(+) = (S)-1-pyrroline-5-carboxylate + NADPH + 2 H(+) [RHEA:14109]
